Pathway: Nitrotoluene degradation - Chamaesiphon minutus
KEGG pathway cmp00633
Organism: Chamaesiphon minutus (Prokaryotes > Bacteria > Cyanobacteriota > Chamaesiphon)
Genes are placed on KEGG's reference pathway by orthology. The organism may not use every step.
Class: Metabolism > Xenobiotics biodegradation and metabolism

[Reactions]
  Trinitrotoluene => 4-Hydroxylamino-2,6-dinitrotoluene. Trinitrotoluene + 2 NADPH + 2 H+ <=> 4-Hydroxylamino-2,6-dinitrotoluene + 2 NADP+ + H2O (R08014, EC 1.-.-.-). Catalysed by N-ethylmaleimide reductase: Cha6605_2525.
  Trinitrotoluene => 4-Hydroxylamino-2,6-dinitrotoluene. Trinitrotoluene + 2 NADH + 2 H+ <=> 4-Hydroxylamino-2,6-dinitrotoluene + 2 NAD+ + H2O (R08017, EC 1.-.-.-). Catalysed by N-ethylmaleimide reductase: Cha6605_2525.
  Trinitrotoluene => 2-Hydroxylamino-4,6-dinitrotoluene. Trinitrotoluene + 2 NADH + 2 H+ <=> 2-Hydroxylamino-4,6-dinitrotoluene + 2 NAD+ + H2O (R08042, EC 1.-.-.-). Catalysed by N-ethylmaleimide reductase: Cha6605_2525.
